One subsystem of AGORA2 Roseburia faecis ERR2230155, a genome-scale metabolic model of Roseburia faecis ERR2230155, version 2.01: 15 reactions and 17 genes.

- 5-Deoxyadenosine + H2O → 5-deoxyribose + Adenine in the cytosol. 5-deoxyadenosine nuclosidase, no gene assigned.
- N(2)-acetyl-L-ornithine + 2-Oxoglutarate ⇌ 2-acetamido-5-oxopentanoate + L-glutamate in the cytosol. acetylornithine transaminase (EC 2.6.1.11), encoded by ERR2230155.contigs.RAST.CDS.2230.
- ATP + L-glutamate → ADP + L-Glutamate 5-phosphate in the cytosol. glutamate 5-kinase (EC 2.7.2.11), encoded by ERR2230155.contigs.RAST.CDS.1913.
- L-Glutamate 5-phosphate + H+ + NADPH ⇌ L-Glutamate 5-semialdehyde + NADP+ + phosphate in the cytosol. Glutamate-5-semialdehyde dehydrogenase, reversible (EC 1.2.1.41), encoded by ERR2230155.contigs.RAST.CDS.1910.
- N(2)-acetyl-L-ornithine + L-glutamate ⇌ N-acetyl-L-glutamate(2-) + Ornithine in the cytosol. ornithine transacetylase (EC 2.3.1.35), encoded by ERR2230155.contigs.RAST.CDS.1416.
- N-acetyl-L-glutamate(2-) + ATP → N-acetyl-L-gamma-glutamyl phosphate(3-) + ADP in the cytosol. acetylglutamate kinase (EC 2.7.2.8), encoded by ERR2230155.contigs.RAST.CDS.2231.
- Ornithine → Ammonium + L-proline in the cytosol. ornithine cyclodeaminase (EC 4.3.1.12), encoded by ERR2230155.contigs.RAST.CDS.3691.
- NADP+ + L-proline ⇌ 1-Pyrroline-5-carboxylate + 2 H+ + NADPH in the cytosol. L-ProlineNADP+ 5-oxidoreductase (EC 1.5.1.2), encoded by ERR2230155.contigs.RAST.CDS.1417.
- NAD+ + L-proline → 1-Pyrroline-5-carboxylate + 2 H+ + NADH in the cytosol. L-ProlineNAD+ 5-Oxidoreductase (EC 1.5.1.2, 1.5.99.8), encoded by ERR2230155.contigs.RAST.CDS.1417.
- L-arginine + H+ → agmatinium(2+) + CO2 in the cytosol. arginine decarboxylase (EC 4.1.1.19), encoded by ERR2230155.contigs.RAST.CDS.738 or ERR2230155.contigs.RAST.CDS.1690.
- agmatinium(2+) + H2O → N-Carbamoylputrescine + Ammonium in the cytosol. Agmantine deiminase (EC 3.5.3.12), encoded by ERR2230155.contigs.RAST.CDS.1694.
- ATP + CO2 + Ammonium ⇌ ADP + Carbamoyl phosphate + 2 H+ in the cytosol. Carbamate kinase (EC 2.7.2.2), encoded by ERR2230155.contigs.RAST.CDS.2557.
- 2-Oxoglutarate + erythro-4-hydroxy-L-glutamate(1-) → 4-hydroxy-2-oxoglutarate(2-) + L-glutamate in the cytosol. L-Erythro-4-Hydroxyglutamate:2-Oxoglutarate Aminotransferase (EC 2.6.1.1), encoded by ERR2230155.contigs.RAST.CDS.3572 or ERR2230155.contigs.RAST.CDS.285 or ERR2230155.contigs.RAST.CDS.2985.
- 4-hydroxy-2-oxoglutarate(2-) ⇌ glyoxylate + Pyruvate in the cytosol. 2-dehydro-3-deoxy-phosphogluconate aldolase (EC 4.1.2.14), encoded by ERR2230155.contigs.RAST.CDS.653 and ERR2230155.contigs.RAST.CDS.653.
- 5-Methylthioadenosine + H2O → 5-Methylthio-D-ribose + Adenine in the cytosol. methylthioadenosine nucleosidase (EC 3.2.2.16), encoded by (ERR2230155.contigs.RAST.CDS.2555 or ERR2230155.contigs.RAST.CDS.3049) and (ERR2230155.contigs.RAST.CDS.3049 or ERR2230155.contigs.RAST.CDS.2555).

Genes: ERR2230155.contigs.RAST.CDS.2231, ERR2230155.contigs.RAST.CDS.2230, ERR2230155.contigs.RAST.CDS.1694, ERR2230155.contigs.RAST.CDS.738, ERR2230155.contigs.RAST.CDS.1690, ERR2230155.contigs.RAST.CDS.2557, ERR2230155.contigs.RAST.CDS.653, ERR2230155.contigs.RAST.CDS.3572, ERR2230155.contigs.RAST.CDS.285, ERR2230155.contigs.RAST.CDS.2985, ERR2230155.contigs.RAST.CDS.1910, ERR2230155.contigs.RAST.CDS.1913, ERR2230155.contigs.RAST.CDS.2555, ERR2230155.contigs.RAST.CDS.3049, ERR2230155.contigs.RAST.CDS.3691, ERR2230155.contigs.RAST.CDS.1416, ERR2230155.contigs.RAST.CDS.1417

Subsystem: Arginine and proline metabolism